PpGpp biosynthesis in Shewanella maritima

Class: Purine metabolism. Proteins placed by automatic annotation (unreviewed entries).

Sub-pathway: ppGpp from GDP
Step 1 of 1: guanosine-3',5'-bis(diphosphate) 3'-diphosphatase (EC 3.1.7.2). Genes: spoT (EXU30_12570, A0A411PIV1)
  guanosine 3',5'-bis(diphosphate) + H2O = GDP + diphosphate + H(+) [RHEA:14253]
